L-phenylalanine biosynthesis in Thermochaetoides thermophila DSM 1495

Class: Amino-acid biosynthesis. Proteins placed by automatic annotation (unreviewed entries).

Other members. Genes: CTHT_0023050 (G0S4P4)
